MapMan bin: Protein biosynthesis > ribosome biogenesis > large ribosomal subunit (LSU) > LSU proteome > component RPL6
Species: Trochodendron aralioides
Database: MapMan bin assignment (PLAZA 5.0)
Identifier: 17.1.2.1.4
Parent bin: Protein biosynthesis > ribosome biogenesis > large ribosomal subunit (LSU) > LSU proteome

Genes assigned to this bin (4):
TAR369G0703, TAR623G0097, TAR633G2139, TAR636G0747
